Organism: Pandoraea pnomenusa 3kgm, genome GCF_000590495.2 (Betaproteobacteria); 7 of 8 orthologous groups of one pathway present.

- UbiE, Ubiquinone/menaquinone biosynthesis C-methylase UbiE/MenG (COG2226): U875_RS05445 (WP_023594817.1, 270 aa), U875_RS07185 (WP_023595157.1, 292 aa), U875_RS10555 (WP_023595817.1, 249 aa), U875_RS19275 (WP_023597528.1, 244 aa), U875_RS20715 (WP_025249918.1, 306 aa), U875_RS21890 (WP_023598042.1, 220 aa), U875_RS24210 (WP_023598495.1, 268 aa)
- CypX, Cytochrome P450 (COG2124; EC 1.14.14.46): U875_RS08110 (WP_023595328.1, 781 aa), U875_RS17670 (WP_023597223.1, 406 aa)
  a C2-C8-saturated long-chain fatty acyl-[ACP] + 2 reduced [flavodoxin] + 3 O2 = 6-carboxyhexanoyl-[ACP] + a fatty aldehyde + 2 oxidized [flavodoxin] + 3 H2O + 3 H(+)
- BioF, 7-keto-8-aminopelargonate synthetase (COG0156; EC 2.3.1.47): U875_RS02545 (WP_023594250.1, 405 aa), U875_RS08480 (WP_023595408.1, 396 aa), U875_RS21185 (WP_023597907.1, 405 aa)
  6-carboxyhexanoyl-[ACP] + L-alanine + H(+) = (8S)-8-amino-7-oxononanoate + holo-[ACP] + CO2
- BioA, Adenosylmethionine-8-amino-7-oxononanoate aminotransferase (COG0161; EC 2.6.1.62): U875_RS07995 (WP_023595304.1, 461 aa), U875_RS08000 (WP_023595305.1, 459 aa), U875_RS21180 (WP_023597906.1, 468 aa), U875_RS21705 (WP_023598005.1, 442 aa), U875_RS22685 (WP_023598198.1, 447 aa)
  (8S)-8-amino-7-oxononanoate + S-adenosyl-L-methionine = S-adenosyl-4-methylsulfanyl-2-oxobutanoate + (7R,8S)-7,8-diammoniononanoate
- BioD, Dethiobiotin synthetase (COG0132; EC 6.3.3.3): U875_RS21190 (WP_023597908.1, 264 aa)
  (7R,8S)-7,8-diammoniononanoate + CO2 + ATP = (4R,5S)-dethiobiotin + ADP + phosphate + 3 H(+)
- BioB, Biotin synthase (COG0502; EC 2.8.1.6): U875_RS21195 (WP_023597909.1, 352 aa)
  (4R,5S)-dethiobiotin + (sulfur carrier)-SH + 2 reduced [2Fe-2S]-[ferredoxin] + 2 S-adenosyl-L-methionine = (sulfur carrier)-H + biotin + 2 5'-deoxyadenosine + 2 L-methionine + 2 oxidized [2Fe-2S]-[ferredoxin]
- BirA2, Biotin-protein ligase (COG0340; EC 6.3.4.15): U875_RS20965 (WP_158443215.1, 349 aa)
  biotin + L-lysyl-[protein] + ATP = N(6)-biotinyl-L-lysyl-[protein] + AMP + diphosphate + H(+)
Not found in this genome: BioW (COG1424)

Pathway or system: Biotin biosynthesis.
